Menaquinone biosynthesis in Crypturellus soui

Class: Quinol/quinone metabolism. Proteins placed by automatic annotation (unreviewed entries).

Member: 4-hydroxybenzoate polyprenyltransferase (EC 2.5.1.39). Genes: Ubiad1 (CRYSOU_R04135, A0A7K4K824)
  menadiol + (2E,6E,10E)-geranylgeranyl diphosphate = menaquinol-4 + diphosphate [RHEA:74083]
  all-trans-decaprenyl diphosphate + 4-hydroxybenzoate = 4-hydroxy-3-(all-trans-decaprenyl)benzoate + diphosphate [RHEA:44564]
